Isopentenyl diphosphate biosynthesis via DXP pathway in Planococcus halocryophilus

Class: Isoprenoid biosynthesis. Proteins placed by automatic annotation (unreviewed entries).

Sub-pathway: isopentenyl diphosphate from 1-deoxy-D-xylulose 5-phosphate
Step 1 of 6: 1-deoxy-D-xylulose-5-phosphate reductoisomerase (EC 1.1.1.267). Genes: dxr (BBI08_06680, A0A1C7DPW8)
  2-C-methyl-D-erythritol 4-phosphate + NADP(+) = 1-deoxy-D-xylulose 5-phosphate + NADPH + H(+) [RHEA:13717]
Step 2 of 6: 2-C-methyl-D-erythritol 4-phosphate cytidylyltransferase (EC 2.7.7.60). Genes: ispD (BBI08_12995, A0A1C7DTW1)
  2-C-methyl-D-erythritol 4-phosphate + CTP + H(+) = 4-CDP-2-C-methyl-D-erythritol + diphosphate [RHEA:13429]
Step 3 of 6: 4-(cytidine 5'-diphospho)-2-C-methyl-D-erythritol kinase (EC 2.7.1.148). Genes: ispE (BBI08_12730, A0A1C7DTE2)
  4-CDP-2-C-methyl-D-erythritol + ATP = 4-CDP-2-C-methyl-D-erythritol 2-phosphate + ADP + H(+) [RHEA:18437]
Step 4 of 6: 2-C-methyl-D-erythritol 2,4-cyclodiphosphate synthase (EC 4.6.1.12). Genes: ispF (BBI08_13000, A0A1C7DTI8)
  4-CDP-2-C-methyl-D-erythritol 2-phosphate = 2-C-methyl-D-erythritol 2,4-cyclic diphosphate + CMP [RHEA:23864]
Step 5 of 6: (E)-4-hydroxy-3-methylbut-2-enyl-diphosphate synthase (flavodoxin) (EC 1.17.7.3). Genes: ispG (BBI08_03225, A0A1C7DN43)
  (2E)-4-hydroxy-3-methylbut-2-enyl diphosphate + oxidized [flavodoxin] + H2O + 2 H(+) = 2-C-methyl-D-erythritol 2,4-cyclic diphosphate + reduced [flavodoxin] [RHEA:43604]
Step 6 of 6: 4-hydroxy-3-methylbut-2-enyl diphosphate reductase (EC 1.17.7.4). Genes: ispH (BBI08_03190, A0A1C7DMV6)
  isopentenyl diphosphate + 2 oxidized [2Fe-2S]-[ferredoxin] + H2O = (2E)-4-hydroxy-3-methylbut-2-enyl diphosphate + 2 reduced [2Fe-2S]-[ferredoxin] + 2 H(+) [RHEA:24488]
  dimethylallyl diphosphate + 2 oxidized [2Fe-2S]-[ferredoxin] + H2O = (2E)-4-hydroxy-3-methylbut-2-enyl diphosphate + 2 reduced [2Fe-2S]-[ferredoxin] + 2 H(+) [RHEA:24825]
